Organism: Homo sapiens
Category: Metabolite Pathway / Metabolic

Summary
Dodeca-6,8,10-trienoylcarnitine is an acylcarnitine. The general role of acylcarnitines is to transport acyl-groups, organic acids and fatty acids, from the cytoplasm into the mitochondria so that they can be broken down to produce energy. As part of this process, dodeca-6,8,10-trienoic acid is first transported into the cell via the long-chain fatty acid transport protein 1 (FATP1). Once inside the cell it undergoes a reaction to form an acyl-CoA derivative called dodeca-6,8,10-trienoyl-CoA. This reaction is facilitated by the long-chain fatty-acid CoA ligase 1 protein, which adds a CoA moiety to appropriate acyl groups. Many acyl-CoA groups will then further react with other zwitterionic compounds such as carnitine (to form acylcarnitines) and amino acids (to form acyl amides). The carnitine needed to form acylcarnitines inside the cell is transported into the cell by the organic cation/carnitine transporter 2. In forming an acylcarnitine derivative, dodeca-6,8,10-trienoyl-CoA reacts with L-carnitine to form dodeca-6,8,10-trienoylcarnitine. This reaction is catalyzed by carnitine O-palmitoyltransferase. This enzyme resides in the mitochondrial outer membrane. While this reaction takes place, the dodeca-6,8,10-trienoylcarnitine is moved into the mitochondrial intermembrane space. Following the reaction, the newly synthesized acylcarnitine is transported into the mitochondrial matrix by a mitochondrial carnitine/acylcarnitine carrier protein found in the mitochondrial inner membrane. Once in the matrix, dodeca-6,8,10-trienoylcarnitine can react with the carnitine O-palmitoyltransferase 2 enzyme found in the mitochondrial inner membrane to once again form dodeca-6,8,10-trienoyl-CoA and L-carnitine. Dodeca-6,8,10-trienoyl-CoA then enters into the mitochondrial beta-oxidation pathway to form aceytl-CoA. Acetyl-CoA can go on to enter the TCA cycle, or it can react with L-carnitine to form L-acetylcarnitine in a reaction catalyzed by Carnitine O-acetyltransferase. This reaction can occur in both directions, and L-acetylcarnitine and CoA can react to form acetyl-CoA and L-carnitine in certain circumstances. Finally, acetyl-CoA in the cytosol can be catalyzed by acetyl-CoA carboxylase 1 to form malonyl-CoA, which inhibits the action of carnitine O-palmitoyltransferase 1, thereby preventing dodeca-6,8,10-trienoylcarnitine from forming and thereby preventing it from being transported into the mitochondria.

Reactions among these elements
1. Malonyl-CoA => Acetyl-CoA + Carbon dioxide; catalyst: Malonyl-CoA decarboxylase, mitochondrial (MLYCD)
2. Acetyl-CoA + L-Carnitine <=> L-Acetylcarnitine + Coenzyme A; catalyst: Carnitine O-acetyltransferase (CRAT)
3. L-Acetylcarnitine + L-Carnitine => Acetyl-CoA + Coenzyme A; catalyst: Carnitine O-acetyltransferase (CRAT)
4. Acetyl-CoA => Malonyl-CoA; catalyst: Acetyl-CoA carboxylase 1 (ACACA)

Proteins
Carnitine O-palmitoyltransferase 1, liver isoform (CPT1A, P50416); Long-chain fatty acid transport protein 1 (SLC27A1, Q6PCB7); Mitochondrial carnitine/acylcarnitine carrier protein (SLC25A20, O43772); Long-chain-fatty-acid--CoA ligase 1 (ACSL1, P33121); Acetyl-CoA carboxylase 1 (ACACA, Q13085); Malonyl-CoA decarboxylase, mitochondrial (MLYCD, O95822); Carnitine O-palmitoyltransferase 2, mitochondrial (CPT2, P23786); Carnitine O-acetyltransferase (CRAT, P43155); Transporter

Genes in the diagram
SLC22A5

Compounds and other labels in the diagram
Acetyl-CoA; Adenosine monophosphate; Adenosine triphosphate; Biotin; Carbon dioxide; Coenzyme A; Fatty Acids; L-Acetylcarnitine; L-Carnitine; Magnesium; Malonyl-CoA; Manganese; Pyrophosphate

References
PMID 1607358, PMID 8584017, PMID 14702039, PMID 12189492, PMID 7892212

Pathway: Acylcarnitine Dodeca-6,8,10-trienoylcarnitine (SMP0124070, PW125526)